Glycine biosynthesis in Bombilactobacillus mellifer

Class: Amino-acid biosynthesis. Proteins placed by automatic annotation (unreviewed entries).

Sub-pathway: glycine from L-serine
Step 1 of 1: glycine hydroxymethyltransferase (EC 2.1.2.1). Genes: glyA (JG30_10180, A0A0F4LTN7)
  (6R)-5,10-methylene-5,6,7,8-tetrahydrofolate + glycine + H2O = (6S)-5,6,7,8-tetrahydrofolate + L-serine [RHEA:15481]
